L-lysine biosynthesis via DAP pathway in Sulfitobacter noctilucicola

Class: Amino-acid biosynthesis. Proteins placed by automatic annotation (unreviewed entries).

Sub-pathway: (S)-tetrahydrodipicolinate from L-aspartate
Step 1 of 4: aspartate kinase (EC 2.7.2.4). Genes: GGR93_002416 (A0A7W6M8X8)
  L-aspartate + ATP = 4-phospho-L-aspartate + ADP [RHEA:23776]
Step 2 of 4: aspartate-semialdehyde dehydrogenase (EC 1.2.1.11). Genes: asd (GGR93_000139, A0A7W6M4N6)
  L-aspartate 4-semialdehyde + phosphate + NADP(+) = 4-phospho-L-aspartate + NADPH + H(+) [RHEA:24284]
Step 3 of 4: 4-hydroxy-tetrahydrodipicolinate synthase (EC 4.3.3.7). Genes: dapA (GGR93_000750, A0A7W6Q3D4)
  L-aspartate 4-semialdehyde + pyruvate = (2S,4S)-4-hydroxy-2,3,4,5-tetrahydrodipicolinate + H2O + H(+) [RHEA:34171]
Step 4 of 4: 4-hydroxy-tetrahydrodipicolinate reductase (EC 1.17.1.8). Genes: dapB (GGR93_000063, A0A7W6M526)
  (S)-2,3,4,5-tetrahydrodipicolinate + NAD(+) + H2O = (2S,4S)-4-hydroxy-2,3,4,5-tetrahydrodipicolinate + NADH + H(+) [RHEA:35323]
  (S)-2,3,4,5-tetrahydrodipicolinate + NADP(+) + H2O = (2S,4S)-4-hydroxy-2,3,4,5-tetrahydrodipicolinate + NADPH + H(+) [RHEA:35331]

Sub-pathway: LL-2,6-diaminopimelate from (S)-tetrahydrodipicolinate (succinylase route)
Step 1 of 3: 2,3,4,5-tetrahydropyridine-2,6-dicarboxylate N-succinyltransferase (EC 2.3.1.117). Genes: dapD (GGR93_000247, A0A7W6M510)
  (S)-2,3,4,5-tetrahydrodipicolinate + succinyl-CoA + H2O = (S)-2-succinylamino-6-oxoheptanedioate + CoA [RHEA:17325]
Step 3 of 3: succinyl-diaminopimelate desuccinylase (EC 3.5.1.18). Genes: dapE (GGR93_000242, A0A7W6M4Y9)
  N-succinyl-(2S,6S)-2,6-diaminopimelate + H2O = (2S,6S)-2,6-diaminopimelate + succinate [RHEA:22608]

Sub-pathway: DL-2,6-diaminopimelate from LL-2,6-diaminopimelate
Step 1 of 1: diaminopimelate epimerase (EC 5.1.1.7). Genes: dapF (GGR93_000619, A0A7W6M5I9)
  (2S,6S)-2,6-diaminopimelate = meso-2,6-diaminopimelate [RHEA:15393]

Sub-pathway: L-lysine from DL-2,6-diaminopimelate
Step 1 of 1: diaminopimelate decarboxylase (EC 4.1.1.20). Genes: lysA (GGR93_002623, A0A7W6Q6I4)
  meso-2,6-diaminopimelate + H(+) = L-lysine + CO2 [RHEA:15101]
